One subsystem of EMBL GEMs Mycoplasma pirum ATCC 25960, a genome-scale metabolic model of Mycoplasma pirum ATCC 25960: 5 reactions and 1 gene.
The model file names no subsystems; reactions are grouped by the subsystem or pathway that their identifiers have in BiGG, VMH, KEGG or MetaCyc, so a group may be only a fragment of its pathway.

1. Benzoylsuccinyl-CoA thiolase
   Coenzyme A + 4 H+ + O-Succinylbenzoyl-CoA ⇌ Succinyl-CoA + Benzoyl-CoA  (cytosol)

2. Benzaldehyde dehydrogenase, EC 1.2.1.29
   H2O + Nicotinamide adenine dinucleotide + Benzaldehyde → 2 H+ + Nicotinamide adenine dinucleotide - reduced + Benzoate  (cytosol)
   Genes: WP_081794283.1

3. VNDH 2, EC 1.2.1.64
   H2O + Nicotinamide adenine dinucleotide + 4-Hydroxybenzaldehyde → 4-Hydroxybenzoate + 2 H+ + Nicotinamide adenine dinucleotide - reduced  (cytosol)
   Genes: WP_081794283.1

4. 4-hydroxybenzoate--coenzyme A ligase, EC 6.2.1.27
   4-Hydroxybenzoate + ATP + Coenzyme A → AMP + Diphosphate + 4 hydroxybenoyl CoA  (cytosol)

5. 4-hydroxybenzoylCoA reducatse
   6 H+ + 4 hydroxybenoyl CoA + Ferredoxin (reduced form 4:2) → H2O + Benzoyl-CoA + Ferredoxin (oxidized form 4:2)  (cytosol)

Subsystem: Aromatic Compound degradation